Organism: Apiotrichum porosum. Proteins placed by automatic annotation (unreviewed entries).

Sub-pathway: 4-aminobenzoate from chorismate
Step 1 of 2: aminodeoxychorismate synthase (EC 2.6.1.85). Genes: PAB1_1 (EHS24_002476, A0A427XH41)
  chorismate + L-glutamine = 4-amino-4-deoxychorismate + L-glutamate [RHEA:11672]

Sub-pathway: 7,8-dihydrofolate from 2-amino-4-hydroxy-6-hydroxymethyl-7,8-dihydropteridine diphosphate and 4-aminobenzoate
Step 1 of 2: dihydropteroate synthase (EC 2.5.1.15); 2-amino-4-hydroxy-6-hydroxymethyldihydropteridine diphosphokinase (EC 2.7.6.3). Genes: FOL1 (EHS24_008697, A0A427XR06)
  (7,8-dihydropterin-6-yl)methyl diphosphate + 4-aminobenzoate = 7,8-dihydropteroate + diphosphate [RHEA:19949]
  6-hydroxymethyl-7,8-dihydropterin + ATP = (7,8-dihydropterin-6-yl)methyl diphosphate + AMP + H(+) [RHEA:11412]

Not placed at a step:
Other members. Genes: DFR1 (EHS24_009433, A0A427XLM7)

Pathway: tetrahydrofolate biosynthesis (cofactor biosynthesis) in Apiotrichum porosum.
